Organism: Homo sapiens

Components:
- CCIN (Calicin, UniProt Q13939)
- KLHL26 (Kelch-like protein 26, UniProt Q53HC5)
- NUDCD3 (NudC domain-containing protein 3, UniProt Q8IVD9)
- KLHL28 (Kelch-like protein 28, UniProt Q9NXS3)
- BTBD7 (BTB/POZ domain-containing protein 7, UniProt Q9P203)
- KLHL14 (Kelch-like protein 14, UniProt Q9P2G3)
- KLHL9 (Kelch-like protein 9, UniProt Q9P2J3)
- KLHL13 (Kelch-like protein 13, UniProt Q9P2N7)
- FBXL17 (F-box/LRR-repeat protein 17, UniProt Q9UF56)
- USP25 (Ubiquitin carboxyl-terminal hydrolase 25, UniProt Q9UHP3)
- KLHL20 (Kelch-like protein 20, UniProt Q9Y2M5)
- KLHL27 (Actin-binding protein IPP, UniProt Q9Y573)

hu.MAP: huMAP3_10939.1
Evidence: machine learning method evidence used in automatic assertion (ECO:0008004)

Complex: Predicted complex BTBD7-CCIN-FBXL17-KLHL13 and others
Complex Portal accession: CPX-11046